A KEGG organism pathway
Organism: Paraburkholderia terricola (Prokaryotes > Bacteria > Betaproteobacteria > Paraburkholderia)
Genes are placed on KEGG's reference pathway by orthology. The organism may not use every step.
Only part of this genome's gene assignments is listed here.

Reaction sequence 1 (genes listed for only part of it):
Step 1: Pyruvate => (R)-2-Methylmalate. Reaction R07399.
Step 2: (R)-2-Methylmalate <=> 2-Methylmaleate. (R)-2-Methylmalate <=> 2-Methylmaleate + H2O (R03896, EC 4.2.1.35). Catalysed by 3-isopropylmalate/(R)-2-methylmalate dehydratase large subunit: leuC (CUJ90_24335); 3-isopropylmalate/(R)-2-methylmalate dehydratase small subunit: leuD (CUJ90_24345).
Step 3: 2-Methylmaleate <=> D-erythro-3-Methylmalate. 2-Methylmaleate + H2O <=> D-erythro-3-Methylmalate (R03898, EC 4.2.1.35). Catalysed by 3-isopropylmalate/(R)-2-methylmalate dehydratase large subunit: leuC; 3-isopropylmalate/(R)-2-methylmalate dehydratase small subunit: leuD.
Step 4: D-erythro-3-Methylmalate <=> 2-Oxobutanoate. 2-Oxobutanoate + CO2 + NADH + H+ <=> D-erythro-3-Methylmalate + NAD+ (R00994, EC 1.1.1.85). Catalysed by 3-isopropylmalate dehydrogenase: leuB (CUJ90_24350).

Further reactions:
Pyruvate => (S)-2-Acetolactate. (S)-2-Acetolactate + CO2 <=> 2 Pyruvate (R00226, EC 2.2.1.6). Catalysed by acetolactate synthase I/II/III large subunit: CUJ90_04765, ilvB (CUJ90_05140), CUJ90_17950, CUJ90_23480, ilvB (CUJ90_31575); acetolactate synthase I/III small subunit: CUJ90_05145.
Itaconate <=> Itaconyl-CoA. ATP + Itaconate + CoA <=> ADP + Orthophosphate + Itaconyl-CoA (R02404, EC 6.2.1.5). Catalysed by succinyl-CoA synthetase alpha subunit: CUJ90_15030; succinyl-CoA synthetase beta subunit: CUJ90_15035.

The pathway described above: C5-Branched dibasic acid metabolism - Paraburkholderia terricola
KEGG pathway pts00660
Class: Metabolism > Carbohydrate metabolism
